MapMan bin: Phytohormone action > strigolactone > biosynthesis > monooxygenase (MAX1)
Species: Capsicum annuum
Database: MapMan bin assignment (PLAZA 5.0)
Identifier: 11.9.1.4
Parent bin: Phytohormone action > strigolactone > biosynthesis

Genes assigned to this bin (1):
- CAN.G20.2
